A KEGG organism pathway
Organism: Oncorhynchus kisutch (coho salmon) (Eukaryotes > Animals > Fishes > other Teleostei)
The steps and any description are KEGG's general ones. This genome's genes are matched to them by orthology.

## Reaction sequence 1
(1) Acetyl-CoA <=> Acetoacetyl-CoA. 2 Acetyl-CoA <=> CoA + Acetoacetyl-CoA (R00238, EC 2.3.1.9). Catalysed by acetyl-CoA C-acetyltransferase: acat2 (109866314), acat1 (109872993).
(2) Acetoacetyl-CoA + Acetyl-CoA => (S)-3-Hydroxy-3-methylglutaryl-CoA. (S)-3-Hydroxy-3-methylglutaryl-CoA + CoA <=> Acetyl-CoA + H2O + Acetoacetyl-CoA (R01978, EC 2.3.3.10). Catalysed by hydroxymethylglutaryl-CoA synthase: hmgcs1 (109868379).
(3) (S)-3-Hydroxy-3-methylglutaryl-CoA => (R)-Mevalonate. (R)-Mevalonate + CoA + 2 NADP+ <=> (S)-3-Hydroxy-3-methylglutaryl-CoA + 2 NADPH + 2 H+ (R02082, EC 1.1.1.34). Catalysed by hydroxymethylglutaryl-CoA reductase (NADPH): 109868044, hmgcra (109896210).
(4) (R)-Mevalonate => (R)-5-Phosphomevalonate. ATP + (R)-Mevalonate <=> ADP + (R)-5-Phosphomevalonate (R02245, EC 2.7.1.36). Catalysed by mevalonate kinase: 109871508, mvk (109895662).
(5) (R)-5-Phosphomevalonate => (R)-5-Diphosphomevalonate. ATP + (R)-5-Phosphomevalonate <=> ADP + (R)-5-Diphosphomevalonate (R03245, EC 2.7.4.2). Catalysed by phosphomevalonate kinase: pmvk (109908131).
(6) (R)-5-Diphosphomevalonate => Isopentenyl diphosphate. ATP + (R)-5-Diphosphomevalonate <=> ADP + Orthophosphate + Isopentenyl diphosphate + CO2 (R01121, EC 4.1.1.33). Catalysed by diphosphomevalonate decarboxylase: 109873073, 109894990.
(7) Isopentenyl diphosphate <=> Dimethylallyl diphosphate (R01123, EC 5.3.3.2). Catalysed by isopentenyl-diphosphate Delta-isomerase: idi1 (109909999).

## Reaction sequence 2
(1) Dimethylallyl diphosphate + Isopentenyl diphosphate => Geranyl diphosphate. Dimethylallyl diphosphate + Isopentenyl diphosphate <=> Diphosphate + Geranyl diphosphate (R01658, EC 2.5.1.1). Catalysed by farnesyl diphosphate synthase: fdps (109882340), 109887305; geranylgeranyl diphosphate synthase, type III: ggps1 (109865866).
(2) Geranyl diphosphate + Isopentenyl diphosphate => trans,trans-Farnesyl diphosphate. Geranyl diphosphate + Isopentenyl diphosphate <=> Diphosphate + trans,trans-Farnesyl diphosphate (R02003, EC 2.5.1.10). Catalysed by farnesyl diphosphate synthase: fdps, 109887305; geranylgeranyl diphosphate synthase, type III: ggps1.
(3) trans,trans-Farnesyl diphosphate + Isopentenyl diphosphate => Geranylgeranyl diphosphate. trans,trans-Farnesyl diphosphate + Isopentenyl diphosphate <=> Diphosphate + Geranylgeranyl diphosphate (R02061, EC 2.5.1.29). Catalysed by geranylgeranyl diphosphate synthase, type III: ggps1.

## Further reactions
trans,trans-Farnesyl diphosphate => ditrans,polycis-Polyprenyl diphosphate. trans,trans-Farnesyl diphosphate + n Isopentenyl diphosphate <=> ditrans,polycis-Polyprenyl diphosphate + n Diphosphate (R05556, EC 2.5.1.87). Catalysed by ditrans,polycis-polyprenyl diphosphate synthase: 109902132, dhdds (109909748); dehydrodolichyl diphosphate syntase complex subunit NUS1: nus1 (109866565), 109900727.
trans,trans-Farnesyl diphosphate => all-trans-Decaprenyl diphosphate. trans,trans-Farnesyl diphosphate + 7 Isopentenyl diphosphate <=> all-trans-Decaprenyl diphosphate + 7 Diphosphate (R09249, EC 2.5.1.91). Catalysed by decaprenyl-diphosphate synthase subunit 1: pdss1 (109899391), 109909760; decaprenyl-diphosphate synthase subunit 2: pdss2 (109893711), 109904165.
trans,trans-Farnesyl diphosphate => S-Farnesyl protein. trans,trans-Farnesyl diphosphate + Protein-cysteine <=> S-Farnesyl protein + Diphosphate (R09844, EC 2.5.1.58). Catalysed by protein farnesyltransferase subunit beta: fntb (109878709); protein farnesyltransferase/geranylgeranyltransferase type-1 subunit alpha: 109864868, 109905298.
S-Farnesyl protein => Protein C-terminal S-farnesyl-L-cysteine. S-Farnesyl protein + H2O <=> Protein C-terminal S-farnesyl-L-cysteine + Peptide (R09845, EC 3.4.24.84). Catalysed by STE24 endopeptidase: 109903856; intramembrane prenyl-peptidase: 109896470, 109906602.
Protein C-terminal S-farnesyl-L-cysteine => Protein C-terminal S-farnesyl-L-cysteine methyl ester. S-Adenosyl-L-methionine + Protein C-terminal S-farnesyl-L-cysteine <=> S-Adenosyl-L-homocysteine + Protein C-terminal S-farnesyl-L-cysteine methyl ester (R04496, EC 2.1.1.100). Catalysed by protein-S-isoprenylcysteine O-methyltransferase: 109868927, icmt (109907859).
Farnesylcysteine => 2-trans,6-trans-Farnesal. Farnesylcysteine + Oxygen + H2O <=> 2-trans,6-trans-Farnesal + L-Cysteine + Hydrogen peroxide (R09562, EC 1.8.3.5, 1.8.3.6). Catalysed by prenylcysteine oxidase / farnesylcysteine lyase: pcyox1 (109868072).

## Compounds on the reference map, across all species
Pyruvate; Acetyl-CoA; D-Glyceraldehyde 3-phosphate; Isopentenyl diphosphate; Dimethylallyl diphosphate; Acetoacetyl-CoA; Geranyl diphosphate; Geranylgeranyl diphosphate; (S)-3-Hydroxy-3-methylglutaryl-CoA; (R)-Mevalonate; trans,trans-Farnesyl diphosphate; (R)-5-Phosphomevalonate; (2E,6E)-Farnesol; (R)-5-Diphosphomevalonate; all-trans-Hexaprenyl diphosphate; cis-1,4-Polyisoprene; 2-trans,6-trans-Farnesal; all-trans-Nonaprenyl diphosphate; all-trans-Octaprenyl diphosphate; all-trans-Heptaprenyl diphosphate; all-trans-Pentaprenyl diphosphate; Protein C-terminal S-farnesyl-L-cysteine; di-trans,poly-cis-Undecaprenyl diphosphate; Protein C-terminal S-farnesyl-L-cysteine methyl ester; Phytyl diphosphate; ditrans,polycis-Polyprenyl diphosphate; Polyprenol; 2-C-Methyl-D-erythritol 4-phosphate; 4-(Cytidine 5'-diphospho)-2-C-methyl-D-erythritol; 2-Phospho-4-(cytidine 5'-diphospho)-2-C-methyl-D-erythritol; 1-Deoxy-D-xylulose 5-phosphate; 2-C-Methyl-D-erythritol 2,4-cyclodiphosphate; 1-Hydroxy-2-methyl-2-butenyl 4-diphosphate; Isoprene; 2-cis,6-trans-Farnesyl diphosphate; all-trans-Decaprenyl diphosphate; trans,octacis-Decaprenyl diphosphate; Farnesylcysteine; 2-cis,6-cis-Farnesyl diphosphate; tritrans,heptacis-Undecaprenyl diphosphate; trans,polycis-Polyprenyl diphosphate; S-Farnesyl protein; trans,trans-Farnesyl phosphate; Isopentenyl phosphate; (R)-Mevalonate 3-phosphate; (R)-Mevalonate 3,5-bisphosphate; trans-Anhydromevalonate 5-phosphate

This pathway is Terpenoid backbone biosynthesis - Oncorhynchus kisutch (coho salmon).
KEGG pathway oki00900
Class: Metabolism > Metabolism of terpenoids and polyketides

Terpenoids, also known as isoprenoids, are a large class of natural products consisting of isoprene (C5) units. There are two biosynthetic pathways, the mevalonate pathway and the non-mevalonate pathway or the MEP/DOXP pathway, for the terpenoid building blocks: isopentenyl diphosphate (IPP) and dimethylallyl diphosphate (DMAPP). The action of prenyltransferases then generates higher-order building blocks: geranyl diphosphate (GPP), farsenyl diphosphate (FPP), and geranylgeranyl diphosphate (GGPP), which are the precursors of monoterpenoids (C10), sesquiterpenoids (C15), and diterpenoids (C20), respectively. Condensation of these building blocks gives rise to the precursors of sterols (C30) and carotenoids (C40). The MEP/DOXP pathway is absent in higher animals and fungi, but in green plants the MEP/DOXP and mevalonate pathways co-exist in separate cellular compartments. The MEP/DOXP pathway, operating in the plastids, is responsible for the formation of essential oil monoterpenes and linalyl acetate, some sesquiterpenes, diterpenes, and carotenoids and phytol. The mevalonate pathway, operating in the cytosol, gives rise to triterpenes, sterols, and most sesquiterpenes.

## Modules complete in this genome
C10-C20 isoprenoid biosynthesis, non-plant eukaryotes (M00367)
C5 isoprenoid biosynthesis, mevalonate pathway (M00095)

## Related pathways
Glycolysis / Gluconeogenesis; Steroid biosynthesis; Ubiquinone and other terpenoid-quinone biosynthesis; Cysteine and methionine metabolism; N-Glycan biosynthesis
